4-aminobutanoate degradation in Oryza meridionalis

Class: Amino-acid degradation. Proteins placed by automatic annotation (unreviewed entries).

Member: succinate-semialdehyde dehydrogenase (NAD(+)) (EC 1.2.1.24); succinate-semialdehyde dehydrogenase [NAD(P)(+)] (EC 1.2.1.16). Genes: OMERI02G06390 (A0A0E0CGF3)
  succinate semialdehyde + NAD(+) + H2O = succinate + NADH + 2 H(+) [RHEA:13217]
